Heme O biosynthesis in Acinetobacter ursingii ANC 3649

Class: Porphyrin-containing compound metabolism. Proteins placed by automatic annotation (unreviewed entries).

Sub-pathway: heme O from protoheme
Step 1 of 1: heme o synthase (EC 2.5.1.141). Genes: cyoE (F942_02536, N9BZK2)
  heme b + (2E,6E)-farnesyl diphosphate + H2O = Fe(II)-heme o + diphosphate [RHEA:28070]
